Amino acid metabolism > degradation > lysine > D-2-hydroxyglutarate dehydrogenase
Durio zibethinus, MapMan bin assignment (PLAZA 5.0)

Identifier: 4.2.4.4
Parent bin: Amino acid metabolism > degradation > lysine

Genes assigned to this bin (1):
- Duzib187G1472
